L-alanine degradation via transaminase pathway in Exidia glandulosa HHB12029

Class: Amino-acid degradation. Proteins placed by automatic annotation (unreviewed entries).

Other members. Genes: EXIGLDRAFT_734436 (A0A165B2K4), EXIGLDRAFT_728459 (A0A165CWV3), EXIGLDRAFT_721910 (A0A166BEQ3)
